L-methionine biosynthesis via salvage pathway in Paenibacillus validus

Class: Amino-acid biosynthesis. Proteins placed by automatic annotation (unreviewed entries).

Sub-pathway: S-methyl-5-thio-alpha-D-ribose 1-phosphate from S-methyl-5'-thioadenosine (hydrolase route)
Step 2 of 2: S-methyl-5-thioribose kinase (EC 2.7.1.100). Genes: mtnK (GNP93_21755, A0A7X2ZE94)
  5-(methylsulfanyl)-D-ribose + ATP = 5-(methylsulfanyl)-alpha-D-ribose 1-phosphate + ADP + H(+) [RHEA:22312]

Sub-pathway: L-methionine from S-methyl-5-thio-alpha-D-ribose 1-phosphate
Step 1 of 6: S-methyl-5-thioribose-1-phosphate isomerase (EC 5.3.1.23). Genes: mtnA (GNP93_21760, A0A7X2ZEC1)
  5-(methylsulfanyl)-alpha-D-ribose 1-phosphate = 5-(methylsulfanyl)-D-ribulose 1-phosphate [RHEA:19989]
Step 2 of 6: methylthioribulose 1-phosphate dehydratase (EC 4.2.1.109). Genes: mtnB (GNP93_18325, A0A7X2ZCV9)
  5-(methylsulfanyl)-D-ribulose 1-phosphate = 5-methylsulfanyl-2,3-dioxopentyl phosphate + H2O [RHEA:15549]
Step 4 of 6: 2-hydroxy-3-keto-5-methylthiopentenyl-1-phosphate phosphatase (EC 3.1.3.87). Genes: mtnX (GNP93_18330, A0A7X2ZEE2)
  2-hydroxy-5-methylsulfanyl-3-oxopent-1-enyl phosphate + H2O = 1,2-dihydroxy-5-(methylsulfanyl)pent-1-en-3-one + phosphate [RHEA:14481]
Step 5 of 6: acireductone dioxygenase (Ni(2+)-requiring) (EC 1.13.11.53); acireductone dioxygenase (Fe(2+)-requiring) (EC 1.13.11.54). Genes: mtnD (GNP93_02705, A0A7X3CRC0)
  1,2-dihydroxy-5-(methylsulfanyl)pent-1-en-3-one + O2 = 3-(methylsulfanyl)propanoate + CO + formate + 2 H(+) [RHEA:14161]
  1,2-dihydroxy-5-(methylsulfanyl)pent-1-en-3-one + O2 = 4-methylsulfanyl-2-oxobutanoate + formate + 2 H(+) [RHEA:24504]

Not placed at a step:
Other members. Genes: GNP93_20985 (A0A7X2ZDV1)
